Organism: Gephyromycinifex aptenodytis NJES-13, genome GCF_012277275.1 (Actinomycetota); 4 of 11 orthologous groups of one pathway present.

- ThiD, Hydroxymethylpyrimidine/phosphomethylpyrimidine kinase (COG0351; EC 2.7.1.49;EC 2.7.4.7): G9V96_RS08815 (WP_168582700.1, 272 aa), G9V96_RS15340 (WP_210424400.1, 482 aa)
  4-amino-5-hydroxymethyl-2-methylpyrimidine + ATP = 4-amino-2-methyl-5-(phosphooxymethyl)pyrimidine + ADP + H(+); 4-amino-2-methyl-5-(phosphooxymethyl)pyrimidine + ATP = 4-amino-2-methyl-5-(diphosphooxymethyl)pyrimidine + ADP
- ThiE, Thiamine monophosphate synthase (COG0352; EC 2.5.1.3): G9V96_RS15340 (WP_210424400.1, 482 aa)
  (1) 2-[(2R,5Z)-2-carboxy-4-methylthiazol-5(2H)-ylidene]ethyl phosphate + 4-amino-2-methyl-5-(diphosphooxymethyl)pyrimidine + 2 H(+) = thiamine phosphate + CO2 + diphosphate. (2) 2-(2-carboxy-4-methylthiazol-5-yl)ethyl phosphate + 4-amino-2-methyl-5-(diphosphooxymethyl)pyrimidine + 2 H(+) = thiamine phosphate + CO2 + diphosphate. (3) 4-methyl-5-(2-phosphooxyethyl)-thiazole + 4-amino-2-methyl-5-(diphosphooxymethyl)pyrimidine + H(+) = thiamine phosphate + diphosphate
- ThiL, Thiamine monophosphate kinase (COG0611; EC 2.7.4.16): G9V96_RS13860 (WP_226913329.1, 326 aa)
  thiamine phosphate + ATP = thiamine diphosphate + ADP
- ThiM, Hydroxyethylthiazole kinase (COG2145; EC 2.7.1.50): G9V96_RS11520 (WP_168583149.1, 270 aa)
  5-(2-hydroxyethyl)-4-methylthiazole + ATP = 4-methyl-5-(2-phosphooxyethyl)-thiazole + ADP + H(+)
Not found in this genome: ThiC (COG0422), ThiS (COG2104), ThiI (COG0301), ThiG (COG2022), ThiH (COG1060), ThiN (COG1564), ThiR (COG1992)

Pathway or system: Thiamine biosynthesis.
